Oxidative phosphorylation in Micromonospora kangleipakensis

Class: Energy metabolism. Proteins placed by automatic annotation (unreviewed entries).

Member: cytochrome-c oxidase (EC 7.1.1.9). Genes: EV384_2145 (A0A4Q8B9B3), EV384_3708 (A0A4Q8BDK3), EV384_3854 (A0A4Q8BDX2)
  4 Fe(II)-[cytochrome c] + O2 + 8 H(+)(in) = 4 Fe(III)-[cytochrome c] + 2 H2O + 4 H(+)(out) [RHEA:11436]
